Integrated stress response (ISR) signaling pathway - Methylomarinovum tepidoasis
KEGG pathway meiy04156
Organism: Methylomarinovum tepidoasis (Prokaryotes > Bacteria > other Gammaproteobacteria > Methylomarinovum)
Genes are placed on KEGG's reference pathway by orthology. The organism may not use every step.
Only part of this genome's gene assignments is listed here.
Class: Cellular Processes > Cell growth and death

Genes:
- MIN45_P0045: chaperonin GroEL [K04077; EC 5.6.1.7]
- MIN45_P1524: chaperonin GroEL [K04077; EC 5.6.1.7]
